Protein lipoylation via exogenous pathway in Candidatus Methanodesulfokora washburnensis

Class: Protein modification. Proteins placed by automatic annotation (unreviewed entries).

Sub-pathway: protein N(6)-(lipoyl)lysine from lipoate
Step 1 of 2: lipoate--protein ligase (EC 6.3.1.20). Genes: D6D85_10755 (A0A3R9QVP7)
  L-lysyl-[lipoyl-carrier protein] + (R)-lipoate + ATP = N(6)-[(R)-lipoyl]-L-lysyl-[lipoyl-carrier protein] + AMP + diphosphate + H(+) [RHEA:49288]
